Path2Models BMID000000140710: Reactions with no subsystem (part 6 of 6)
Organism: Shigella boydii serotype 18 (strain CDC 3083-94 / BS512)
904 reactions and 797 genes.

771. MNXR61899_i, EC 2.4.1.12
   cellulose + UDP ⇌ cellulose + UDP-D-glucose(2-)  (intracellular)
   Genes: MetaCyc_GI0O_3939_MONOMER or MetaCyc_GI0O_3940_MONOMER

772. MNXR49662_i, EC 3.2.1.4
   cellodextrin ⇌ cellulose + H2O  (intracellular)
   Genes: MetaCyc_GI0O_3938_MONOMER

773. MNXR62606_i, EC 3.1.1.29
   H2O + Asn-tRNA(Asn) ⇌ 2 H(+) + L-asparagine zwitterion + tRNA(Asn)  (intracellular)
   Genes: MetaCyc_GI0O_1368_MONOMER

774. MNXR61873_i, EC 3.1.1.29
   H2O + N-substituted aminoacyl-tRNA ⇌ an N-substituted amino acid + polynucleotide  (intracellular)
   Genes: MetaCyc_GI0O_1368_MONOMER

775. MNXR63853_i
   polynucleotide ⇌ tRNA containing 5,6-dihydrouridine  (intracellular)
   Genes: MetaCyc_GI0O_3643_MONOMER or MetaCyc_GI0O_4541_MONOMER

776. MNXR63326_i
   H2O + 1D-myo-inositol (2) monophosphate ⇌ myo-inositol + phosphate  (intracellular)

777. MNXR37344_i, EC 3.1.3.25
   H2O + myo-inositol monophosphate ⇌ myo-inositol + phosphate  (intracellular)
   Genes: MetaCyc_GI0O_5106_MONOMER or MetaCyc_GI0O_2906_MONOMER

778. MNXR58022_i, EC 3.1.3.25
   H2O + 1D-myo-inositol 6-phosphate(2-) ⇌ myo-inositol + phosphate  (intracellular)
   Genes: MetaCyc_GI0O_5106_MONOMER

779. MNXR62244_i, EC 3.1.3.25
   myo-inositol + phosphate ⇌ 1D-myo-inositol (5)-monophosphate + H2O  (intracellular)
   Genes: MetaCyc_GI0O_5106_MONOMER

780. D-glycero-beta-D-manno-heptose-7-phosphate aldose-ketose-isomerase, EC 5.3.1.28
   sedoheptulose 7-phosphate(2-) ⇌ D-glycero-D-manno-heptose 7-phosphate  (intracellular)
   Genes: MetaCyc_GI0O_216_MONOMER

781. MNXR58824_i, EC 2.7.1.167
   H(+) + D-glycero-beta-D-manno-heptose 1,7-bisphosphate + ADP ⇌ D-glycero-D-manno-heptose 7-phosphate + ATP  (intracellular)
   Genes: MetaCyc_GI0O_3484_MONOMER

782. MNXR20574_i, EC 2.7.1.60
   H(+) + ADP + an N-acyl-D-mannosamine 6-phosphate ⇌ ATP + an N-acyl-D-mannosamine  (intracellular)
   Genes: MetaCyc_GI0O_3553_MONOMER

783. MNXR56429_i, EC 3.1.3.3
   H(+) + serine zwitterion + phosphate ⇌ H(+) + O-phosphonatooxyserine(2-) + H2O  (intracellular)
   Genes: MetaCyc_GI0O_4926_MONOMER

784. MNXR63873_i, EC 2.7.7.-
   single-stranded DNA ⇌ a short RNA Segment  (intracellular)
   Genes: MetaCyc_GI0O_3501_MONOMER

785. MNXR24190_i, EC 6.5.1.-
   a 3' half-tRNA molecule with a hydroxyl on its 5' end ⇌ a ligated tRNA  (intracellular)
   Genes: MetaCyc_GI0O_138_MONOMER

786. MNXR19561_i, EC 2.7.10.1, 2.7.10.2
   H(+) + ADP + a protein-L-tyrosine phosphate ⇌ ATP + a [protein]-L-tyrosine  (intracellular)
   Genes: MetaCyc_GI0O_1171_MONOMER or MetaCyc_GI0O_2336_MONOMER

787. MNXR20666_i, EC 3.1.3.48
   H2O + a protein-L-tyrosine phosphate ⇌ a [protein]-L-tyrosine + phosphate  (intracellular)
   Genes: MetaCyc_GI0O_1170_MONOMER or MetaCyc_GI0O_2335_MONOMER

788. MNXR24216_i, EC 3.2.2.20
   3-methyladenine + a DNA containing a purinic site ⇌ a DNA with alkylated adenine + H2O  (intracellular)
   Genes: MetaCyc_GI0O_3978_MONOMER

789. MNXR32942_i, EC 5.3.1.5
   aldehydo-D-xylose ⇌ D-xylulose  (intracellular)
   Genes: MetaCyc_GI0O_3960_MONOMER

790. MNXR5372_i, EC 2.7.1.17
   H(+) + D-xylulose 5-phosphate(2-) + ADP ⇌ ATP + D-xylulose  (intracellular)

791. RXN-14026
   CMP + H2O ⇌ cytidine + phosphate  (intracellular)

792. MNXR48354_i, EC 5.4.99.12
   a tRNA pseudouridine38-40 ⇌ a tRNA uridine38-40  (intracellular)
   Genes: MetaCyc_GI0O_50_MONOMER or MetaCyc_GI0O_3079_MONOMER or MetaCyc_GI0O_3127_MONOMER or MetaCyc_GI0O_3605_MONOMER or MetaCyc_GI0O_2694_MONOMER

793. MNXR24434_i, EC 3.1.3.12
   trehalose-trans-methoxy-mono-mycolate + phosphate ⇌ 6-O-trans-methoxy-mycolyl-trehalose-6-phosphate + H2O  (intracellular)
   Genes: MetaCyc_GI0O_1018_MONOMER

794. MNXR24433_i, EC 3.1.3.12
   trehalose-cis-methoxy-mono-mycolate + phosphate ⇌ 6-O-cis-methoxy-mycolyl-trehalose-6-phosphate + H2O  (intracellular)
   Genes: MetaCyc_GI0O_1018_MONOMER

795. MNXR24436_i, EC 3.1.3.12
   trehalose-trans-keto-mono-mycolate + phosphate ⇌ 6-O-trans-keto-mycolyl-trehalose-6-phosphate + H2O  (intracellular)
   Genes: MetaCyc_GI0O_1018_MONOMER

796. MNXR24432_i, EC 3.1.3.12
   alpha,alpha'-trehalose 6-mycolate + phosphate ⇌ 6-O-mycolyl-trehalose-6-phosphate + H2O  (intracellular)
   Genes: MetaCyc_GI0O_1018_MONOMER

797. MNXR24435_i, EC 3.1.3.12
   trehalose-cis-keto-mono-mycolate + phosphate ⇌ 6-O-cis-keto-mycolyl-trehalose-6-phosphate + H2O  (intracellular)
   Genes: MetaCyc_GI0O_1018_MONOMER

798. MNXR11325_i, EC 2.7.8.26
   H(+) + GMP(3-) + adenosylcobalamin 5'-phosphate ⇌ adenosylcobinamide-GDP + alpha-ribazole 5'-phosphate(2-)  (intracellular)
   Genes: MetaCyc_GI0O_962_MONOMER

799. MNXR37688_i, EC 6.2.1.26
   ADP + phosphate + 4-(2'-carboxyphenyl)-4-oxobutyryl-CoA ⇌ CoA + 2-succinatobenzoate + ATP  (intracellular)
   Genes: MetaCyc_GI0O_2638_MONOMER

800. MNXR9339_i, EC 3.1.3.73
   H2O + adenosylcobalamin 5'-phosphate ⇌ adenosylcobalamin + phosphate  (intracellular)

801. MNXR63919_i
   3-trans,5-cis-tetradecadienoyl-CoA ⇌ 2-trans,5-cis-tetradecadienoyl-CoA  (intracellular)

802. MNXR24269_i
   H2O + 2-trans,5-cis-tetradecadienoyl-CoA ⇌ 3-hydroxy-5-cis-tetradecenoyl-CoA  (intracellular)
   Genes: MetaCyc_GI0O_4738_MONOMER

803. MNXR24194_i, EC 5.99.1.-
   a DNA segment ⇌ a DNA segment in reverse orientation  (intracellular)
   Genes: MetaCyc_GI0O_3176_MONOMER

804. MNXR19648_i, EC 3.1.21.2
   an AP(apurinic or apyrimidinic) site created by glycosylic bond cleavage ⇌ AP site removed from DNA  (intracellular)
   Genes: MetaCyc_GI0O_804_MONOMER

805. Adenosine 3',5'-bisphosphate 3'-phosphohydrolase, EC 3.1.3.7
   H2O + adenosine 3',5'-bisphosphate ⇌ AMP + phosphate  (intracellular)
   Genes: MetaCyc_GI0O_4753_MONOMER

806. MNXR24228_i, EC 3.5.1.28
   GlcNAc-1,6-anhMurNAc-L-Ala-γ-D-Glu-DAP-D-Ala + H2O ⇌ N-acetyl-β-D-glucosamine(anhydrous)-N-acetylmuramate + L-alanyl-gamma-D-glutamyl-meso-diaminopimelate-D-alanine  (intracellular)
   Genes: MetaCyc_GI0O_3174_MONOMER or MetaCyc_GI0O_103_MONOMER or MetaCyc_GI0O_2465_MONOMER or MetaCyc_GI0O_2804_MONOMER or MetaCyc_GI0O_3042_MONOMER or MetaCyc_GI0O_4695_MONOMER

807. MNXR63890_i, EC 3.2.1.52
   N-acetyl-beta-D-glucosamine + 1,6-anhydro-N-acetyl-beta-muramate ⇌ N-acetyl-β-D-glucosamine(anhydrous)-N-acetylmuramate + H2O  (intracellular)
   Genes: MetaCyc_GI0O_2218_MONOMER

808. MNXR26737_i, EC 3.4.17.13
   H2O + L-alanyl-gamma-D-glutamyl-meso-diaminopimelate-D-alanine ⇌ L-alanyl-gamma-D-glutamyl-meso-diaminopimelate + D-alanine zwitterion  (intracellular)
   Genes: MetaCyc_GI0O_1350_MONOMER

809. MNXR26670_i
   L-alanyl-D-glutamate + meso-2,6-diaminopimelic acid dizwitterion ⇌ L-alanyl-gamma-D-glutamyl-meso-diaminopimelate + H2O  (intracellular)
   Genes: MetaCyc_GI0O_1560_MONOMER

810. MNXR19855_i, EC 3.4.17.13
   D-alanine zwitterion + N-Acetyl-D-glucosaminyl-N-acetylmuramoyl-L-Ala-D-glutamyl-6-carboxy-L-lysine ⇌ N-Acetyl-D-glucosaminyl-N-acetylmuramoyl-L-Ala-D-glutamyl-6-carboxy-L-lysyl-D-alanine + H2O  (intracellular)
   Genes: MetaCyc_GI0O_1350_MONOMER

811. MNXR62278_i, EC 3.4.16.4
   H(+) + a peptidoglycan with D,D cross-link (S. aureus) + 4 D-alanine zwitterion + Undecaprenyl diphosphate ⇌ 2 a peptidoglycan dimer (S. aureus) + 3 H2O  (intracellular)
   Genes: MetaCyc_GI0O_616_MONOMER or MetaCyc_GI0O_1224_MONOMER or MetaCyc_GI0O_2507_MONOMER or MetaCyc_GI0O_3588_MONOMER

812. MNXR62347_i, EC 2.4.1.129
   H(+) + a peptidoglycan dimer (S. aureus) + Undecaprenyl diphosphate ⇌ 2 undecaprenyldiphospho-N-acetyl-(N-acetylglucosaminyl)muramoyl-L-alanyl-D-isoglutaminyl-(glycyl)5-L-lysyl-D-alanyl-D-alanine  (intracellular)
   Genes: MetaCyc_GI0O_77_MONOMER or MetaCyc_GI0O_140_MONOMER

813. MNXR19851_i, EC 3.4.16.4
   D-alanine zwitterion + a N-acetylglucosamine--N-acetylmuramyl-(tetrapeptide) pyrophosphoryl-undecaprenol ⇌ a lipid II + H2O  (intracellular)
   Genes: MetaCyc_GI0O_616_MONOMER or MetaCyc_GI0O_1224_MONOMER or MetaCyc_GI0O_2507_MONOMER or MetaCyc_GI0O_3588_MONOMER

814. MNXR62358_i, EC 3.4.16.4
   H(+) + a peptidoglycan with D,D cross-link (E. faecium) + 4 D-alanine zwitterion + Undecaprenyl diphosphate ⇌ 2 a peptidoglycan dimer (E. faeciums) + 3 H2O  (intracellular)
   Genes: MetaCyc_GI0O_616_MONOMER or MetaCyc_GI0O_1224_MONOMER or MetaCyc_GI0O_2507_MONOMER or MetaCyc_GI0O_3588_MONOMER

815. MNXR62357_i, EC 2.4.1.129
   H(+) + a peptidoglycan dimer (E. faeciums) + Undecaprenyl diphosphate ⇌ 2 N-acetylmuramoyl-L-alanyl-D-isoglutaminyl-N-(β-D-asparaginyl)-L-lysyl-D-alanyl-D-alanine-diphosphoundecaprenyl-N-acetylglucosamine  (intracellular)
   Genes: MetaCyc_GI0O_77_MONOMER or MetaCyc_GI0O_140_MONOMER

816. MNXR62348_i, EC 3.4.16.4
   a peptidoglycan dimer (meso-diaminopimelate containing) + 2 H2O ⇌ a peptidoglycan with D,D cross-links (meso-diaminopimelate containing) + 2 D-alanine zwitterion + Undecaprenyl diphosphate  (intracellular)
   Genes: MetaCyc_GI0O_616_MONOMER or MetaCyc_GI0O_1224_MONOMER or MetaCyc_GI0O_2507_MONOMER or MetaCyc_GI0O_3588_MONOMER

817. MNXR21182_i
   4 H2O + 2 a peptidoglycan dimer (mycobacteria) ⇌ H(+) + a peptidoglycan with D,D cross-links (mycobacteria) + 4 D-alanine zwitterion + ω, mono-trans,octa-cis-decaprenyl diphosphate  (intracellular)
   Genes: MetaCyc_GI0O_140_MONOMER

818. MNXR21372_i, EC 2.4.1.-
   H(+) + ω, mono-trans,octa-cis-decaprenyl diphosphate + a peptidoglycan dimer (mycobacteria) ⇌ 2 N-acetylglucosamine--N-acetylmuramyl-(pentapeptide) pyrophosphoryl-decaprenol  (intracellular)

819. MNXR21181_i
   4 H2O + 2 a peptidoglycan dimer (mycobacteria) ⇌ H(+) + a peptidoglycan with L,D cross-links (mycobacteria) + 4 D-alanine zwitterion + ω, mono-trans,octa-cis-decaprenyl diphosphate  (intracellular)

820. D-Ala-D-Ala dipeptidase, EC 3.4.13.22, 3.4.17.14
   H2O + D-alanyl-D-alanine ⇌ 2 D-alanine zwitterion  (intracellular)
   Genes: MetaCyc_GI0O_1753_MONOMER

821. MNXR61525_i, EC 2.4.1.129
   undecaprenyldiphosphonato-N-acetyl-(N-acetylglucosaminyl)muramoyl-L-alanyl-gamma-D-glutamyl-L-lysyl-D-alanyl-D-alanine + peptidoglycan ⇌ peptidoglycan + Undecaprenyl diphosphate  (intracellular)
   Genes: MetaCyc_GI0O_3773_MONOMER or MetaCyc_GI0O_77_MONOMER or MetaCyc_GI0O_140_MONOMER

822. MNXR61699_i, EC 3.2.1.17
   H2O + peptidoglycan ⇌ N-acetyl-D-glucosamine + a peptidoglycan with cleaved N-acetyl-glucosamine  (intracellular)
   Genes: MetaCyc_GI0O_248_MONOMER or MetaCyc_GI0O_940_MONOMER or MetaCyc_GI0O_1270_MONOMER or MetaCyc_GI0O_1451_MONOMER

823. MNXR62645_i, EC 3.2.1.52
   H2O + beta-D-GlcpNAc-(1->4)-beta-D-GlcpNAc-(1->4)-beta-D-GlcpNAc ⇌ N-acetyl-D-glucosamine + N,N'-diacetylchitobiose  (intracellular)
   Genes: MetaCyc_GI0O_2218_MONOMER

824. MNXR62355_i, EC 2.4.1.129
   H(+) + a peptidoglycan dimer (tetrapeptide) + Undecaprenyl diphosphate ⇌ 2 N-acetylmuramoyl-L-alanyl-D-isoglutaminyl-N-(β-D-asparaginyl)-L-lysyl-D-alanine-diphosphoundecaprenyl-N-acetylglucosamine  (intracellular)
   Genes: MetaCyc_GI0O_77_MONOMER or MetaCyc_GI0O_140_MONOMER

825. MNXR63920_i, EC 2.4.1.129
   H(+) + a peptidoglycan dimer (meso-diaminopimelate containing) + Undecaprenyl diphosphate ⇌ 2 N-acetylmuramoyl-L-alanyl-D-glutamyl-meso-2,6-diaminopimelyl-D-alanyl-D-alanine-diphosphoundecaprenyl-N-acetylglucosamine  (intracellular)
   Genes: MetaCyc_GI0O_77_MONOMER or MetaCyc_GI0O_140_MONOMER

826. MNXR63865_i, EC 3.4.23.51
   a C terminal 32 aminoacid peptide + a large subunit of hydrogenase 3 ⇌ a precursor of large subunit of hydrogenase 3 + H2O  (intracellular)
   Genes: MetaCyc_GI0O_3157_MONOMER

827. beta-Lactamhydrolase, EC 3.5.2.6
   beta-lactam + H2O ⇌ a substituted β-amino acid  (intracellular)
   Genes: MetaCyc_GI0O_4677_MONOMER

828. MNXR20373_i, EC 2.7.1.6
   H(+) + alpha-D-galactose 1-phosphate(2-) + ADP ⇌ ATP + alpha-D-galactose  (intracellular)
   Genes: MetaCyc_GI0O_675_MONOMER

829. MNXR8754_i, EC 5.1.3.3, 5.1.3.-
   beta-D-galactose ⇌ alpha-D-galactose  (intracellular)
   Genes: MetaCyc_GI0O_674_MONOMER or MetaCyc_GI0O_2032_MONOMER or MetaCyc_GI0O_4358_MONOMER

830. MNXR61929_i, EC 4.1.99.3
   cyclobutadipyrimidine ⇌ DNA-Adjacent-Pyrimidines  (intracellular)
   Genes: MetaCyc_GI0O_622_MONOMER

831. MNXR9190_i, EC 5.4.99.25
   a tRNA pseudouridine55 ⇌ a tRNA uridine55  (intracellular)
   Genes: MetaCyc_GI0O_3079_MONOMER

832. MNXR9191_i, EC 5.4.99.26
   a tRNA pseudouridine65 ⇌ a tRNA uridine65  (intracellular)
   Genes: MetaCyc_GI0O_3079_MONOMER

833. MNXR9192_i, EC 5.4.99.27
   a tRNA pseudouridine13 ⇌ a tRNA uridine13  (intracellular)
   Genes: MetaCyc_GI0O_3079_MONOMER

834. MNXR9193_i, EC 5.4.99.28
   a tRNA pseudouridine32 ⇌ a tRNA uridine32  (intracellular)
   Genes: MetaCyc_GI0O_3079_MONOMER

835. MNXR19906_i, EC 3.4.21.88
   cleaved repressor LexA ⇌ repressor LexA  (intracellular)
   Genes: MetaCyc_GI0O_4549_MONOMER

836. MNXR21736_i, EC 1.11.1.19
   4 H(+) + phthalate(2-) + 2,2'-disulfonyl azobenzene + 3-[(4-amino-6-chloro-1,3,5-triazin-2-yl)amino]benzenesulfonate ⇌ Reactive Blue 5 + hydrogen peroxide  (intracellular)
   Genes: MetaCyc_GI0O_2800_MONOMER

837. MNXR20632_i, EC 2.7.11.5
   a phosphorylated isocitrate dehydrogenase + ADP ⇌ an isocitrate dehydrogenase + ATP  (intracellular)
   Genes: MetaCyc_GI0O_4505_MONOMER

838. D-arabinose-5-phosphate aldose-ketose-isomerase, EC 5.3.1.13
   D-arabinose 5-phosphate ⇌ D-ribulose 5-phosphate(2-)  (intracellular)
   Genes: MetaCyc_GI0O_3573_MONOMER

839. MNXR4586_i, EC 2.7.1.16, 2.7.1.47
   H(+) + D-ribulose 5-phosphate(2-) + ADP ⇌ ATP + D-ribulose  (intracellular)

840. MNXR2850_i, EC 5.3.1.12
   D-galacturonate ⇌ D-tagaturonate  (intracellular)
   Genes: MetaCyc_GI0O_3528_MONOMER

841. MNXR62778_i
   H(+) + H2O + N-methylmyosmine ⇌ H(+) + pseudooxynicotine  (intracellular)

842. MNXR62226_i, EC 4.1.2.25
   glycolaldehyde + 2-amino-6-(hydroxymethyl)-7,8-dihydropteridin-4-ol ⇌ 7,8-dihydromonapterin  (intracellular)
   Genes: MetaCyc_GI0O_3490_MONOMER

843. MNXR24096_i, EC 1.14.13.105
   H(+) + 3-isopropenyl-6-oxoheptanoate ⇌ 7-hydroxy-4-isopropenyl-7-methyloxepan-2-one  (intracellular)

844. MNXR20792_i
   (S)-4,5-dihydroxypentane-2,3-dione ⇌ (2S,4S)-2-methyl-2,4-dihydroxydihydrofuran-3-one  (intracellular)

845. MNXR20794_i
   H2O + (2S,4S)-2-methyl-2,4-dihydroxydihydrofuran-3-one ⇌ (2S,4S)-2-methyl-2,3,3,4-tetrahydroxytetrahydrofuran  (intracellular)

846. MNXR22398_i
   2,3-diketogulonate ⇌ 2-carboxy-L-xylonolactone  (intracellular)

847. MNXR22399_i
   H2O + 2-carboxy-L-xylonolactone ⇌ H(+) + 2-carboxy-L-threo-pentonate  (intracellular)

848. MNXR63184_i
   2-acylglycerol ⇌ a monoacylglycerol  (intracellular)

849. MNXR62124_i
   (S)-4,5-dihydroxypentane-2,3-dione ⇌ (2R,4S)-2-methyl-2,4-dihydroxydihydrofuran-3-one  (intracellular)

850. MNXR62125_i
   H2O + (2R,4S)-2-methyl-2,4-dihydroxydihydrofuran-3-one ⇌ (2R,4S)-2-methyltetrahydrofuran-2,3,3,4-tetrol  (intracellular)

851. MNXR63002_i
   2-Hydroxy-2,4-pentadienoate ⇌ (3Z)-2-oxopent-3-enoate  (intracellular)

852. MNXR24217_i, EC 3.2.1.-
   a peptidoglycan polymer ⇌ a peptidoglycan polymer with GlcNAc end + a peptidoglycan polymer with 1,6-anhydromuropeptide end  (intracellular)
   Genes: MetaCyc_GI0O_205_MONOMER or MetaCyc_GI0O_3054_MONOMER or MetaCyc_GI0O_3174_MONOMER or MetaCyc_GI0O_4931_MONOMER

853. MNXR61645_i, EC 3.1.21.1
   double-stranded DNA ⇌ a 5' phosphodinucleotide + a 5'-phosphooligonucleotide  (intracellular)
   Genes: MetaCyc_GI0O_4307_MONOMER or MetaCyc_GI0O_3376_MONOMER

854. MNXR63859_i, EC 3.1.11.5
   double-stranded DNA ⇌ a 5'-phosphooligonucleotide  (intracellular)
   Genes: MetaCyc_GI0O_3037_MONOMER or MetaCyc_GI0O_3039_MONOMER or MetaCyc_GI0O_3040_MONOMER

855. MNXR63869_i, EC 3.9.1.-
   GMP(3-) + N(alpha)-acetyl-L-lysine methyl ester ⇌ N(epsilon)-(5'-guanylyl)-N(alpha)-acetyl-L-lysine methyl ester + H2O  (intracellular)
   Genes: MetaCyc_GI0O_2222_MONOMER

856. MNXR24206_i, EC 2.7.7.-
   an insertion sequence element IS30 ⇌ an insertion sequence IS30 with integrated transposon  (intracellular)
   Genes: MetaCyc_GI0O_4961_MONOMER or MetaCyc_GI0O_4975_MONOMER or MetaCyc_GI0O_4977_MONOMER or MetaCyc_GI0O_4999_MONOMER or MetaCyc_GI0O_5019_MONOMER or MetaCyc_GI0O_5024_MONOMER or MetaCyc_GI0O_5029_MONOMER or MetaCyc_GI0O_5052_MONOMER or MetaCyc_GI0O_5054_MONOMER or MetaCyc_GI0O_5062_MONOMER or MetaCyc_GI0O_5065_MONOMER or MetaCyc_GI0O_5082_MONOMER or MetaCyc_GI0O_5083_MONOMER or MetaCyc_GI0O_5084_MONOMER or MetaCyc_GI0O_5136_MONOMER or MetaCyc_GI0O_5143_MONOMER or MetaCyc_GI0O_5148_MONOMER or MetaCyc_GI0O_5180_MONOMER or MetaCyc_GI0O_5227_MONOMER or MetaCyc_GI0O_5228_MONOMER or MetaCyc_GI0O_5230_MONOMER or MetaCyc_GI0O_5231_MONOMER or MetaCyc_GI0O_5237_MONOMER or MetaCyc_GI0O_21_MONOMER or MetaCyc_GI0O_25_MONOMER or MetaCyc_GI0O_211_MONOMER or MetaCyc_GI0O_220_MONOMER or MetaCyc_GI0O_229_MONOMER or MetaCyc_GI0O_240_MONOMER or MetaCyc_GI0O_261_MONOMER or MetaCyc_GI0O_265_MONOMER or MetaCyc_GI0O_270_MONOMER or MetaCyc_GI0O_310_MONOMER or MetaCyc_GI0O_441_MONOMER or MetaCyc_GI0O_554_MONOMER or MetaCyc_GI0O_556_MONOMER or MetaCyc_GI0O_634_MONOMER or MetaCyc_GI0O_747_MONOMER or MetaCyc_GI0O_845_MONOMER or MetaCyc_GI0O_857_MONOMER or MetaCyc_GI0O_894_MONOMER or MetaCyc_GI0O_899_MONOMER or MetaCyc_GI0O_914_MONOMER or MetaCyc_GI0O_1005_MONOMER or MetaCyc_GI0O_1078_MONOMER or MetaCyc_GI0O_1083_MONOMER or MetaCyc_GI0O_1100_MONOMER or MetaCyc_GI0O_1115_MONOMER or MetaCyc_GI0O_1126_MONOMER or MetaCyc_GI0O_1227_MONOMER or MetaCyc_GI0O_1230_MONOMER or MetaCyc_GI0O_1276_MONOMER or MetaCyc_GI0O_1279_MONOMER or MetaCyc_GI0O_1285_MONOMER or MetaCyc_GI0O_1363_MONOMER or MetaCyc_GI0O_1408_MONOMER or MetaCyc_GI0O_1513_MONOMER or MetaCyc_GI0O_1520_MONOMER or MetaCyc_GI0O_1572_MONOMER or MetaCyc_GI0O_1593_MONOMER or MetaCyc_GI0O_1611_MONOMER or MetaCyc_GI0O_1632_MONOMER or MetaCyc_GI0O_1664_MONOMER or MetaCyc_GI0O_1666_MONOMER or MetaCyc_GI0O_1694_MONOMER or MetaCyc_GI0O_1709_MONOMER or MetaCyc_GI0O_1711_MONOMER or MetaCyc_GI0O_1850_MONOMER or MetaCyc_GI0O_1957_MONOMER or MetaCyc_GI0O_1967_MONOMER or MetaCyc_GI0O_1984_MONOMER or MetaCyc_GI0O_1995_MONOMER or MetaCyc_GI0O_2050_MONOMER or MetaCyc_GI0O_2082_MONOMER or MetaCyc_GI0O_2114_MONOMER or MetaCyc_GI0O_2143_MONOMER or MetaCyc_GI0O_2186_MONOMER or MetaCyc_GI0O_2396_MONOMER or MetaCyc_GI0O_2542_MONOMER or MetaCyc_GI0O_2601_MONOMER or MetaCyc_GI0O_2680_MONOMER or MetaCyc_GI0O_2723_MONOMER or MetaCyc_GI0O_2726_MONOMER or MetaCyc_GI0O_2786_MONOMER or MetaCyc_GI0O_2829_MONOMER or MetaCyc_GI0O_2861_MONOMER or MetaCyc_GI0O_2941_MONOMER or MetaCyc_GI0O_2976_MONOMER or MetaCyc_GI0O_3139_MONOMER or MetaCyc_GI0O_3226_MONOMER or MetaCyc_GI0O_3247_MONOMER or MetaCyc_GI0O_3345_MONOMER or MetaCyc_GI0O_3398_MONOMER or MetaCyc_GI0O_3427_MONOMER or MetaCyc_GI0O_3477_MONOMER or MetaCyc_GI0O_3629_MONOMER or MetaCyc_GI0O_3634_MONOMER or MetaCyc_GI0O_3814_MONOMER or MetaCyc_GI0O_3846_MONOMER or MetaCyc_GI0O_3880_MONOMER or MetaCyc_GI0O_3918_MONOMER or MetaCyc_GI0O_3964_MONOMER or MetaCyc_GI0O_4002_MONOMER or MetaCyc_GI0O_4033_MONOMER or MetaCyc_GI0O_4110_MONOMER or MetaCyc_GI0O_4364_MONOMER or MetaCyc_GI0O_4374_MONOMER or MetaCyc_GI0O_4375_MONOMER or MetaCyc_GI0O_4544_MONOMER or MetaCyc_GI0O_4554_MONOMER or MetaCyc_GI0O_4561_MONOMER or MetaCyc_GI0O_4624_MONOMER or MetaCyc_GI0O_4639_MONOMER or MetaCyc_GI0O_4653_MONOMER or MetaCyc_GI0O_4683_MONOMER or MetaCyc_GI0O_4782_MONOMER or MetaCyc_GI0O_4806_MONOMER or MetaCyc_GI0O_4818_MONOMER or MetaCyc_GI0O_4868_MONOMER

857. MNXR56026_i, EC 6.3.2.-
   H(+) + UDP-N-acetylmuramoyl-L-alanyl-D-gamma-glutamyl-meso-2,6-diaminoheptanedioate(4-) + ADP + phosphate ⇌ ATP + UDP-N-acetyl-alpha-D-muramate + L-Ala-D-Glu-meso-A2pm  (intracellular)
   Genes: MetaCyc_GI0O_4843_MONOMER

858. MNXR2316_i, EC 6.3.3.2
   (6R)-5,10-methenyltetrahydrofolate + ADP + phosphate ⇌ (6S)-5-formyltetrahydrofolate(2-) + ATP  (intracellular)
   Genes: MetaCyc_GI0O_3330_MONOMER

859. MNXR62415_i, EC 3.2.1.52
   H2O + an N-acetyl-D-galactosalaminyl-[glycoprotein] ⇌ Polysaccharide + N-acetyl-beta-D-galactosamine  (intracellular)
   Genes: MetaCyc_GI0O_2218_MONOMER

860. MNXR26369_i, EC 6.3.2.10
   H(+) + UDP-N-acetylmuramoyl-L-alanyl-gamma-D-glutamyl-L-lysyl-D-alanyl-D-alanine(3-) + ADP + phosphate ⇌ ATP + D-alanyl-D-alanine + UDP-N-acetylmuramoyl-L-alanyl-D-gamma-glutamyl-L-lysine(3-)  (intracellular)
   Genes: MetaCyc_GI0O_79_MONOMER

861. 2-Deoxy-D-glucose 6-phosphate phosphohydrolase, EC 3.1.3.68
   H2O + 2-deoxy-D-glucose 6-phosphate ⇌ phosphate + 2-deoxy-D-glucose  (intracellular)
   Genes: MetaCyc_GI0O_1976_MONOMER

862. MNXR61712_i, EC 3.2.1.52
   an N-acetyl-β-D-hexosaminide + H2O ⇌ an N-acetyl-β-D-hexosamine + A  (intracellular)
   Genes: MetaCyc_GI0O_2218_MONOMER

863. MNXR62122_i, EC 2.7.1.16
   H(+) + L-xylulose 5-phosphate(2-) + ADP ⇌ L(or D)-ribulose + ATP  (intracellular)
   Genes: MetaCyc_GI0O_55_MONOMER

864. MNXR5448_i, EC 2.7.1.16
   H(+) + ADP + L-ribulose 5-phosphate(2-) ⇌ ATP + L-ribulose  (intracellular)

865. MNXR5440_i, EC 5.3.1.4
   L-ribulose ⇌ L-arabinopyranose  (intracellular)
   Genes: MetaCyc_GI0O_54_MONOMER

866. MNXR19655_i, EC 3.1.22.4
   DNA combined with exogenous DNA to form a recombinational junction ⇌ resolution of recombinational junction formation of two intact strands  (intracellular)
   Genes: MetaCyc_GI0O_1105_MONOMER or MetaCyc_GI0O_1259_MONOMER or MetaCyc_GI0O_1441_MONOMER or MetaCyc_GI0O_2157_MONOMER

867. MNXR24195_i, EC 1.-.-.-
   2 H(+) + N-ethylmaleimide ⇌ N-ethylsuccinimide  (intracellular)
   Genes: MetaCyc_GI0O_1844_MONOMER

868. ATP:1,6-anhydro-N-acetylmuramate 6-phosphotransferase, EC 2.7.1.170
   H2O + 1,6-anhydro-N-acetyl-beta-muramate + ATP ⇌ H(+) + N-acetyl-beta-muramate 6-phosphate + ADP  (intracellular)
   Genes: MetaCyc_GI0O_1834_MONOMER

869. MNXR20567_i, EC 2.7.1.59
   H(+) + N-acetyl-D-glucosamine 6-phosphate + ADP ⇌ N-acetyl-beta-D-glucosamine + ATP  (intracellular)
   Genes: MetaCyc_GI0O_572_MONOMER

870. 1,2-diacyl-sn-glycerol-3-diphosphate phosphohydrolase, EC 3.1.3.81
   H2O + 1,2-diacyl-sn-glycerol 3-diphosphate ⇌ H(+) + a 1,2-diacylglycerol-3-phosphate + phosphate  (intracellular)
   Genes: MetaCyc_GI0O_781_MONOMER or MetaCyc_GI0O_1635_MONOMER

871. MNXR55552_i, EC 2.7.6.5
   H(+) + guanosine 3',5'-bis(diphosphate) + AMP ⇌ ATP + GDP(2-)  (intracellular)
   Genes: MetaCyc_GI0O_3087_MONOMER

872. MNXR63988_i, EC 1.17.4.-
   H2O + dGDP + an oxidized NrdH glutaredoxin-like protein ⇌ GDP(2-) + a reduced NrdH glutaredoxin-like protein  (intracellular)

873. MNXR63987_i, EC 1.17.4.-
   H2O + dADP + an oxidized NrdH glutaredoxin-like protein ⇌ ADP + a reduced NrdH glutaredoxin-like protein  (intracellular)

874. MNXR62119_i, EC 1.17.4.-
   CDP + an oxidized NrdH glutaredoxin-like protein ⇌ H2O + dCDP + a reduced NrdH glutaredoxin-like protein  (intracellular)

875. MNXR63986_i, EC 1.17.4.-
   UDP + a reduced NrdH glutaredoxin-like protein ⇌ H2O + dUDP + an oxidized NrdH glutaredoxin-like protein  (intracellular)

876. RXN-14063
   adenosylcobinamide + GTP ⇌ adenosylcobinamide phosphate(1-) + GDP(2-) + H(+)  (intracellular)

877. MNXR61609_i, EC 2.7.1.156
   H(+) + a purine diphosphate + adenosylcobinamide phosphate(1-) ⇌ a purine triphosphate + adenosylcobinamide  (intracellular)
   Genes: MetaCyc_GI0O_958_MONOMER or MetaCyc_GI0O_961_MONOMER

878. MNXR55553_i, EC 3.2.1.-
   H(+) + H2O + GDP-alpha-D-mannose ⇌ H(+) + D-mannopyranose + GDP(2-)  (intracellular)
   Genes: MetaCyc_GI0O_1180_MONOMER

879. MNXR63871_i
   ADP + single-stranded DNA + phosphate ⇌ a supercoiled duplex DNA + ATP  (intracellular)
   Genes: MetaCyc_GI0O_771_MONOMER or MetaCyc_GI0O_2554_MONOMER or MetaCyc_GI0O_4101_MONOMER or MetaCyc_GI0O_4285_MONOMER or MetaCyc_GI0O_4538_MONOMER

880. MNXR9194_i, EC 5.4.99.29
   a 23S rRNA pseudouridine746 ⇌ a 23S rRNA uridine746  (intracellular)
   Genes: MetaCyc_GI0O_1313_MONOMER or MetaCyc_GI0O_2973_MONOMER or MetaCyc_GI0O_4520_MONOMER

881. MNXR9199_i, EC 5.4.99.22
   a pseudouridine2605 in 23S rRNA ⇌ a 23S rRNA uridine2605  (intracellular)
   Genes: MetaCyc_GI0O_1313_MONOMER or MetaCyc_GI0O_2973_MONOMER or MetaCyc_GI0O_4520_MONOMER

882. MNXR21744_i, EC 5.4.99.23
   a 23S rRNA pseudouridine1911/1915/1917 ⇌ a 23S rRNA uridine1911/1915/1917  (intracellular)
   Genes: MetaCyc_GI0O_1313_MONOMER or MetaCyc_GI0O_2973_MONOMER or MetaCyc_GI0O_4520_MONOMER

883. MNXR9197_i, EC 5.4.99.20
   a 23S rRNA pseudouridine2457 ⇌ a 23S rRNA uridine2457  (intracellular)
   Genes: MetaCyc_GI0O_1313_MONOMER or MetaCyc_GI0O_2973_MONOMER or MetaCyc_GI0O_4520_MONOMER

884. MNXR21745_i, EC 5.4.99.24
   a 23S rRNA pseudouridine955/2504/2580 ⇌ a 23S rRNA uridine955/2504/2580  (intracellular)
   Genes: MetaCyc_GI0O_1313_MONOMER or MetaCyc_GI0O_2242_MONOMER or MetaCyc_GI0O_2973_MONOMER or MetaCyc_GI0O_4520_MONOMER

885. MNXR9198_i, EC 5.4.99.21
   a 23S rRNA pseudouridine2604 ⇌ a uridine2604 in 23S rRNA  (intracellular)
   Genes: MetaCyc_GI0O_1313_MONOMER or MetaCyc_GI0O_2973_MONOMER or MetaCyc_GI0O_4520_MONOMER

886. MNXR24256_i, EC 5.1.3.-, 5.1.3.n3
   beta-L-rhamnopyranose ⇌ alpha-L-rhamnopyranose  (intracellular)
   Genes: MetaCyc_GI0O_4377_MONOMER

887. MNXR20038_i, EC 5.3.4.1
   a protein with correct disulfide bonds ⇌ a protein with incorrect disulfide bonds  (intracellular)
   Genes: MetaCyc_GI0O_511_MONOMER or MetaCyc_GI0O_515_MONOMER or MetaCyc_GI0O_4327_MONOMER

888. MNXR38077_i, EC 2.7.1.101
   H(+) + ADP + D-tagatofuranose 6-phosphate(2-) ⇌ ATP + keto-D-tagatose  (intracellular)
   Genes: MetaCyc_GI0O_1138_MONOMER

889. MNXR19817_i, EC 3.2.2.24
   ADP-D-ribosyl-(dinitrogen reductase) ⇌ a dinitrogen reductase + ADP-D-ribose  (intracellular)
   Genes: MetaCyc_GI0O_1134_MONOMER

890. MNXR61838_i, EC 5.99.1.3
   ATP + double-stranded DNA ⇌ a negatively supercoiled DNA + ADP + phosphate  (intracellular)
   Genes: MetaCyc_GI0O_2607_MONOMER or MetaCyc_GI0O_4221_MONOMER

891. MNXR20040_i, EC 5.99.1.2
   a negatively supercoiled DNA ⇌ a relaxed DNA  (intracellular)
   Genes: MetaCyc_GI0O_3455_MONOMER or MetaCyc_GI0O_3462_MONOMER or MetaCyc_GI0O_1499_MONOMER or MetaCyc_GI0O_2022_MONOMER or MetaCyc_GI0O_5253_MONOMER

892. MNXR24138_i, EC 4.2.99.18
   a DNA containing a apyrimidinic site ⇌ a damaged DNA pyrimidine  (intracellular)
   Genes: MetaCyc_GI0O_1824_MONOMER

893. D-ribose pyranase, EC 5.-.-.-, 5.4.99.-, 5.5.1.n1
   beta-D-ribopyranose ⇌ beta-D-ribose  (intracellular)
   Genes: MetaCyc_GI0O_4168_MONOMER

894. MNXR20028_i, EC 4.2.99.18
   a 3'-terminal unsaturated sugar + a 5'-phosphopolynucleotide ⇌ a DNA containing abasic site  (intracellular)
   Genes: MetaCyc_GI0O_1824_MONOMER

895. MNXR49853_i, EC 3.4.-.-
   H2O + peptidoglycan D-alanyl-DAP crosslink ⇌ peptidoglycan tetrapeptide, glycan chain 1 + peptidoglycan tetrapeptide, glycan chain 2  (intracellular)
   Genes: MetaCyc_GI0O_835_MONOMER

896. MNXR61951_i, EC 2.4.1.-
   H(+) + dTDP + alpha-D-FucNAc4-(1->4)-beta-D-ManNAcA-(1->4)-D-GlcNAc-undecaprenyl diphosphate ⇌ beta-D-ManNAcA-(1->4)-alpha-D-GlcNAc-1-diphospho-ditrans,octacis-undecaprenol + dTDP-4-acetamido-4,6-dideoxy-D-galactose  (intracellular)
   Genes: MetaCyc_GI0O_4126_MONOMER

897. MNXR38070_i, EC 3.1.6.2
   H2O + 3-β-hydroxyandrost-5-en-17-one 3-sulfate ⇌ 3 H(+) + dehydroepiandrosterone + sulfate  (intracellular)
   Genes: MetaCyc_GI0O_4117_MONOMER

898. aryl-sulfate sulfohydrolase, EC 3.1.6.1
   H(+) + phenol + sulfate ⇌ aryl sulfate + H2O  (intracellular)
   Genes: MetaCyc_GI0O_766_MONOMER or MetaCyc_GI0O_2534_MONOMER or MetaCyc_GI0O_4117_MONOMER

899. MNXR37949_i, EC 3.2.1.177
   H2O + xylan ⇌ alpha-D-xylose  (intracellular)
   Genes: MetaCyc_GI0O_4105_MONOMER

900. BIOMASS_REACTION
   glycine + L-tyrosine zwitterion + L-aspartate(1-) + L-lysinium(1+) + L-threonine zwitterion + L-isoleucine zwitterion + L-leucine zwitterion + L-valine zwitterion + L-argininium(1+) + L-asparagine zwitterion + glutamate(1-) + L-glutamine zwitterion + L-proline + L-histidine zwitterion + L-alanine zwitterion + L-serine + L-cysteine zwitterion + L-methionine zwitterion + L-phenylalanine + L-tryptophan zwitterion + AMP + GMP(3-) + CMP + UMP(2-) + dAMP + dGMP(2-) + dCMP(2-) + dTMP + glycogen + ATP → ADP + phosphate + biomass  (biomass)

901. MNXR20651_i, EC 2.7.4.1
   ATP + long chain polyphosphate ⇌ long chain polyphosphate + ADP  (intracellular)
   Genes: MetaCyc_GI0O_2871_MONOMER

902. MNXR20341_i, EC 3.6.1.11
   H2O + long chain polyphosphate ⇌ long chain polyphosphate + phosphate  (intracellular)
   Genes: MetaCyc_GI0O_2872_MONOMER or MetaCyc_GI0O_2909_MONOMER

903. MNXR6708_i, EC 5.3.3.10
   (3E)-5-oxopent-3-ene-1,2,5-tricarboxylate ⇌ (3E)-5-oxopent-3-ene-1,2,5-tricarboxylate  (intracellular)
   Genes: MetaCyc_GI0O_4879_MONOMER

904. MNXR19827_i, EC 3.4.11.-, 3.4.11.2, 3.4.21.-
   polypeptide ⇌ 2 polypeptide  (intracellular)
   Genes: MetaCyc_GI0O_2388_MONOMER or MetaCyc_GI0O_153_MONOMER or MetaCyc_GI0O_3540_MONOMER or MetaCyc_GI0O_3541_MONOMER or MetaCyc_GI0O_4645_MONOMER